Carbohydrate-active enzymes of one genome, by CAZy family (locus or protein name [GenBank protein]).
Glycoside Hydrolases (GH) in 42 proteins; GlycosylTransferases (GT) in 76 proteins; Carbohydrate Esterases (CE) in 5 proteins; Auxiliary Activitys (AA) in 1 proteins; Carbohydrate-Binding Modules (CBM) in 14 proteins

GH1 (1): JYG37_00975 [QVN11806.1]
GH2 (1): JYG37_16820 [QVN10975.1]
GH3 (3): JYG37_14470 [QVN10533.1]; JYG37_16895 [QVN10988.1]; JYG37_07530 (NagZ) [QVN13010.1]
GH8 (1): JYG37_08835 (BcsZ) [QVN13247.1]
GH13 (2): JYG37_32390 (TreY) [QVN15481.1]; JYG37_32365 (TreS) [QVN16390.1]
GH15 (1): JYG37_14085 [QVN10458.1]
GH18+CBM5+CBM5 (1): JYG37_10420 [QVN09773.1]
GH18+CBM73+CBM73 (1): JYG37_09705 [QVN13407.1]
GH19 (1): JYG37_21200 [QVN14627.1]
GH20 (1): JYG37_00330 [QVN11683.1]
GH23 (4): JYG37_27425 [QVN14182.1]; JYG37_01455 [QVN11899.1]; JYG37_06555 [QVN12830.1]; JYG37_09720 [QVN13410.1]
GH23+CBM50+CBM50 (1): JYG37_08300 [QVN13153.1]
GH31 (1): JYG37_17025 [QVN11013.1]
GH32 (1): JYG37_16375 [QVN10895.1]
GH37 (1): JYG37_23025 (TreA) [QVN14964.1]
GH42 (1): JYG37_25245 [QVN13776.1]
GH68 (1): JYG37_16370 [QVN10894.1]
GH73 (1): JYG37_01370 (FlgJ) [QVN11883.1]
GH77 (1): JYG37_32385 (MalQ) [QVN15480.1]
GH87 (1): JYG37_16840 [QVN10979.1]
GH102 (1): JYG37_04600 [QVN12478.1]
GH103 (1): JYG37_07110 (MltB) [QVN12930.1]
GH176 (1): JYG37_28720 [QVN14418.1]
GHnc (7): JYG37_17930 [QVN11176.1]; JYG37_20525 [QVN14505.1]; JYG37_02555 [QVN12101.1]; JYG37_22915 [QVN14942.1]; JYG37_08735 [QVN13229.1]; JYG37_22485 [QVN14864.1]; JYG37_11615 (MltG) [QVN10004.1]
GHnc+GH13 (1): JYG37_32360 [QVN15476.1]
GT1 (3): JYG37_10975 [QVN09878.1]; JYG37_27670 [QVN14227.1]; JYG37_19825 [QVN13673.1]
GT2 (19): JYG37_27680 [QVN14229.1]; JYG37_11450 [QVN09971.1]; JYG37_30885 [QVN16167.1]; JYG37_08655 [QVN13215.1]; JYG37_17300 (PgaC) [QVN11063.1]; JYG37_25575 [QVN13839.1]; JYG37_14015 [QVN10445.1]; JYG37_06325 [QVN12787.1]; JYG37_08860 (BcsA) [QVN13250.1]; JYG37_19250 [QVN11411.1]; JYG37_31860 [QVN15386.1]; JYG37_14010 [QVN10444.1]; JYG37_32580 [QVN15518.1]; JYG37_00005 [QVN11620.1]; JYG37_30670 [QVN16128.1]; JYG37_12635 [QVN10190.1]; JYG37_32605 [QVN15523.1]; JYG37_16845 [QVN10980.1]; JYG37_08615 [QVN13207.1]
GT4 (17): JYG37_03145 [QVN12213.1]; JYG37_24625 [QVN15263.1]; JYG37_13810 [QVN10404.1]; JYG37_07710 [QVN13040.1]; JYG37_06225 (fragment) [QVN13554.1]; JYG37_16850 [QVN10981.1]; JYG37_32595 [QVN15521.1]; JYG37_19230 [QVN11407.1]; JYG37_06320 [QVN12786.1]; JYG37_24040 [QVN15152.1]; JYG37_11575 [QVN09996.1]; JYG37_19235 [QVN11408.1]; JYG37_16855 [QVN13628.1]; JYG37_06285 [QVN12779.1]; JYG37_30295 [QVN16063.1]; JYG37_06280 [QVN12778.1]; JYG37_32560 [QVN15514.1]
GT4+GT4 (1): JYG37_18525 [QVN11277.1]
GT4+GT4+GT4 (1): JYG37_06265 [QVN12775.1]
GT4+GTnc (1): JYG37_03045 [QVN12195.1]
GT9 (7): JYG37_15605 (WaaF) [QVN10751.1]; JYG37_32600 [QVN15522.1]; JYG37_14030 [QVN13610.1]; JYG37_32615 [QVN15525.1]; JYG37_06740 (WaaC) [QVN12864.1]; JYG37_14025 [QVN10447.1]; JYG37_06340 (WaaC) [QVN12790.1]
GT19 (1): JYG37_12200 (LpxB) [QVN10113.1]
GT20 (3): JYG37_14355 (OtsA) [QVN10510.1]; JYG37_20540 (OtsA) [QVN14508.1]; JYG37_07700 (OtsA) [QVN13038.1]
GT21 (1): JYG37_07760 (HpnI) [QVN13050.1]
GT28 (1): JYG37_04735 (MurG) [QVN12500.1]
GT30 (1): JYG37_06350 (WaaA) [QVN12792.1]
GT41 (3): JYG37_03080 [QVN12202.1]; JYG37_03090 [QVN12203.1]; JYG37_03085 [QVN13530.1]
GT51 (8): JYG37_27035 [QVN14112.1]; JYG37_29400 [QVN15906.1]; JYG37_27485 (PbpC) [QVN14192.1]; JYG37_11910 [QVN10060.1]; JYG37_34525 (MtgA) [QVN16429.1]; JYG37_21240 (PbpC) [QVN14635.1]; JYG37_26195 [QVN13956.1]; JYG37_05000 (MtgA) [QVN12542.1]
GT83 (1): JYG37_11435 [QVN09968.1]
GT104 (1): JYG37_07545 (EarP) [QVN13013.1]
GT119 (2): JYG37_04730 (FtsW) [QVN12499.1]; JYG37_01900 (RodA) [QVN11985.1]
GT121 (1): JYG37_14020 [QVN10446.1]
GTnc (3): JYG37_05780 [QVN12686.1]; JYG37_30280 [QVN16060.1]; JYG37_19245 [QVN11410.1]
CE4 (2): JYG37_11995 (PuuE) [QVN10076.1]; JYG37_00050 [QVN11629.1]
CE4+GH153 (1): JYG37_17295 (PgaB) [QVN13632.1]
CE9 (1): JYG37_00350 (NagA) [QVN11686.1]
CE11 (1): JYG37_04770 [QVN12507.1]
AA10+CBM5 (1): JYG37_09710 (GbpA) [QVN13408.1]
CBM5 (1): JYG37_05630 [QVN12660.1]
CBM32 (1): JYG37_27710 [QVN14235.1]
CBM48+GH13 (3): JYG37_32370 (GlgB) [QVN15477.1]; JYG37_32380 (TreZ) [QVN15479.1]; JYG37_32375 (GlgX) [QVN15478.1]
CBM50 (5): JYG37_21475 [QVN14680.1]; JYG37_18840 [QVN11337.1]; JYG37_11550 (LysM) [QVN09991.1]; JYG37_11250 [QVN09932.1]; JYG37_08455 [QVN13180.1]

Name of this entry: Burkholderia sp. LAS2.